Vesicle trafficking > multi-pathway trafficking regulation > target membrane fusion > SNARE membrane fusion complexes > Qb-type SNARE components > VTI-group component
Physcomitrium patens, MapMan bin assignment (MapMan store resource 542)

Identifier: 22.5.3.1.2.1
Parent bin: Vesicle trafficking > multi-pathway trafficking regulation > target membrane fusion > SNARE membrane fusion complexes > Qb-type SNARE components

Genes assigned to this bin (5):
pp3c11_5240v3.1, pp3c2_9440v3.1, pp3c7_23690v3.1, pp3c1_4490v3.1, pp3c17_17260v3.1
